Organism: Arabidopsis thaliana
Source: MapMan bin assignment (Mercator4 X4, Ensembl Plants 39)

Genes assigned to this bin (1):
- AT4G04200 (Microsomal signal peptidase 25 kDa subunit (SPC25))

MapMan bin: Protein modification > peptide maturation > endomembrane system > SPC endoplasmic signal peptidase complex > SPCs2 component
Identifier: 18.14.1.1.3
Parent bin: Protein modification > peptide maturation > endomembrane system > SPC endoplasmic signal peptidase complex
